Pathway: Histidine metabolism - Jonesia denitrificans
KEGG pathway jde00340
Organism: Jonesia denitrificans (Prokaryotes > Bacteria > Actinomycetota > Jonesia)
The steps and any description are KEGG's general ones. This genome's genes are matched to them by orthology.
Class: Metabolism > Amino acid metabolism

[Histidine biosynthesis, PRPP => histidine (module M00026, complete in this genome)]
(1) 5-Phospho-alpha-D-ribose 1-diphosphate <=> 1-(5-Phospho-D-ribosyl)-ATP. 1-(5-Phospho-D-ribosyl)-ATP + Diphosphate <=> ATP + 5-Phospho-alpha-D-ribose 1-diphosphate (R01071, EC 2.4.2.17). Catalysed by ATP phosphoribosyltransferase: Jden_1309.
(2) 1-(5-Phospho-D-ribosyl)-ATP => Phosphoribosyl-AMP. 1-(5-Phospho-D-ribosyl)-ATP + H2O <=> Phosphoribosyl-AMP + Diphosphate (R04035, EC 3.6.1.31). Catalysed by phosphoribosyl-ATP pyrophosphohydrolase: Jden_1310.
(3) Phosphoribosyl-AMP => 5-(5-Phospho-D-ribosylaminoformimino)-1-(5-phosphoribosyl)-imidazole-4-carboxamide. Phosphoribosyl-AMP + H2O <=> 5-(5-Phospho-D-ribosylaminoformimino)-1-(5-phosphoribosyl)-imidazole-4-carboxamide (R04037, EC 3.5.4.19). Catalysed by phosphoribosyl-AMP cyclohydrolase: Jden_1211.
(4) 5-(5-Phospho-D-ribosylaminoformimino)-1-(5-phosphoribosyl)-imidazole-4-carboxamide <=> N-(5'-Phospho-D-1'-ribulosylformimino)-5-amino-1-(5''-phospho-D-ribosyl)-4-imidazolecarboxamide (R04640, EC 5.3.1.16). Catalysed by phosphoribosyl isomerase A: Jden_1096.
(5) N-(5'-Phospho-D-1'-ribulosylformimino)-5-amino-1-(5''-phospho-D-ribosyl)-4-imidazolecarboxamide => D-erythro-1-(Imidazol-4-yl)glycerol 3-phosphate. N-(5'-Phospho-D-1'-ribulosylformimino)-5-amino-1-(5''-phospho-D-ribosyl)-4-imidazolecarboxamide + L-Glutamine <=> D-erythro-1-(Imidazol-4-yl)glycerol 3-phosphate + 1-(5'-Phosphoribosyl)-5-amino-4-imidazolecarboxamide + L-Glutamate (R04558, EC 4.3.2.10). Catalysed by imidazole glycerol-phosphate synthase subunit HisF: Jden_1208; imidazole glycerol-phosphate synthase subunit HisH: Jden_1095.
(6) D-erythro-1-(Imidazol-4-yl)glycerol 3-phosphate => 3-(Imidazol-4-yl)-2-oxopropyl phosphate. D-erythro-1-(Imidazol-4-yl)glycerol 3-phosphate <=> 3-(Imidazol-4-yl)-2-oxopropyl phosphate + H2O (R03457, EC 4.2.1.19). Catalysed by imidazoleglycerol-phosphate dehydratase: Jden_1093.
(7) 3-(Imidazol-4-yl)-2-oxopropyl phosphate <=> L-Histidinol phosphate. L-Histidinol phosphate + 2-Oxoglutarate <=> 3-(Imidazol-4-yl)-2-oxopropyl phosphate + L-Glutamate (R03243, EC 2.6.1.9). Catalysed by histidinol-phosphate aminotransferase: Jden_1092, Jden_2470.
(8) L-Histidinol phosphate => L-Histidinol. L-Histidinol phosphate + H2O <=> L-Histidinol + Orthophosphate (R03013, EC 3.1.3.15). Catalysed by histidinol-phosphatase: Jden_1814.
(9) L-Histidinol => L-Histidinal. L-Histidinol + NAD+ <=> L-Histidinal + NADH + H+ (R03012, EC 1.1.1.23). Catalysed by histidinol dehydrogenase: Jden_1089.
(10) L-Histidinal => L-Histidine. L-Histidinal + H2O + NAD+ <=> L-Histidine + NADH + H+ (R01163, EC 1.1.1.23). Catalysed by histidinol dehydrogenase: Jden_1089.

[Further reactions]
* Imidazole-4-acetaldehyde => Imidazole-4-acetate. Imidazole-4-acetaldehyde + NAD+ + H2O <=> Imidazole-4-acetate + NADH + H+ (R04065, EC 1.2.1.3). Catalysed by aldehyde dehydrogenase (NAD+): Jden_1965.

[Modules complete in this genome]
* Histidine biosynthesis, PRPP => histidine (M00026)
